Organism: Brachypodium stacei
Source: PlantRegMap
Method: promoter motif matches that lie in conserved elements or pass the FunTFBS conservation filter

Targets with a functional binding site (FunTFBS) (3):
Brast02G338800, Brast04G072900, Brast07G047700

Targets with a motif in a conserved element (19):
Brast05G169700, Brast01G246100, Brast01G316200, Brast02G332400, Brast08G148500, Brast03G292100, Brast08G031700, Brast05G169800, Brast06G153300, Brast08G008000, Brast01G162400, Brast02G162200, Brast05G054400, Brast03G111100, Brast01G160900, Brast04G013500, Brast08G099900, Brast01G160800, Brast05G131000

Regulon: Brast01G188300 targets
